Organism: Amycolatopsis balhimycina DSM 5908. Proteins placed by automatic annotation (unreviewed entries).

Member: N-acetylmuramic acid 6-phosphate etherase (EC 4.2.1.126). Genes: murQ (DMA12_28945, A0A428W951)
  N-acetyl-D-muramate 6-phosphate + H2O = N-acetyl-D-glucosamine 6-phosphate + (R)-lactate [RHEA:26410]

Pathway: N-acetylmuramate degradation (amino-sugar metabolism) in Amycolatopsis balhimycina DSM 5908.
